Translation factors in Rhodoblastus SSC7

Genome GCA_013693735.1 (Alphaproteobacteria); 10 of 21 orthologous groups present.

- TufA, Translation elongation factor EF-Tu, a GTPase (COG0050): HZY79_13525 (QLP98182.1, 396 aa)
- Pth, Peptidyl-tRNA hydrolase (COG0193; EC 3.1.1.29): HZY79_09355 (QLP97555.1, 201 aa)
- PrfA, Protein chain release factor RF1 (COG0216): HZY79_07370 (QLP97244.1, 356 aa)
- Efp, Translation elongation factor P (EF-P)/translation initiation factor 5A (eIF-5A) (COG0231): HZY79_03820 (QLP96697.1, 188 aa)
- Tsf, Translation elongation factor EF-Ts (COG0264): HZY79_12600 (QLP98041.1, 309 aa)
- InfC, Translation initiation factor IF-3 (COG0290): HZY79_02895 (QLP96554.1, 175 aa)
- InfA, Translation initiation factor IF-1 (COG0361): HZY79_11920 (QLP97941.1, 72 aa)
- FusA, Translation elongation factor EF-G, a GTPase (COG0480): HZY79_09200 (QLP97530.1, 759 aa), HZY79_13530 (QLP98183.1, 700 aa)
- PrfB, Protein chain release factor PrfB (COG1186): HZY79_12615 (QLP98044.1, 376 aa)
- PrfC, Peptide chain release factor RF-3 (COG4108): HZY79_08815 (QLP97472.1, 528 aa)
Not found in this genome: SUI1 (COG0023), InfB (COG0532), SUI2 (COG1093), GCD2 (COG1184), eRF1 (COG1503), GCD7 (COG1601), TIF6 (COG1976), EFB1 (COG2092), SelB (COG3276), TEF1 (COG5256), GCD11 (COG5257)
